# Naphthalene degradation - Novacetimonas hansenii
KEGG pathway kha00626
Organism: Novacetimonas hansenii (Prokaryotes > Bacteria > Alphaproteobacteria > Novacetimonas)
The steps and any description are KEGG's general ones. This genome's genes are matched to them by orthology.
Class: Metabolism > Xenobiotics biodegradation and metabolism

## Reactions
* 1-Hydroxymethylnaphthalene => 1-Naphthaldehyde. 1-Hydroxymethylnaphthalene + NAD+ <=> 1-Naphthaldehyde + NADH + H+ (R06917, EC 1.1.1.1). Catalysed by S-(hydroxymethyl)glutathione dehydrogenase / alcohol dehydrogenase: IFJ82_07150; alcohol dehydrogenase, propanol-preferring: adhP (IFJ82_07515), IFJ82_14910.
* (2-Naphthyl)methanol => 2-Naphthaldehyde. (2-Naphthyl)methanol + NAD+ <=> 2-Naphthaldehyde + NADH + H+ (R06927, EC 1.1.1.1). Catalysed by S-(hydroxymethyl)glutathione dehydrogenase / alcohol dehydrogenase: IFJ82_07150; alcohol dehydrogenase, propanol-preferring: adhP, IFJ82_14910.
